Organism: Sisymbrium irio
Source: PlantRegMap
Method: promoter scan with the factor's binding motif, no further support

Genes with the motif in their promoter (893):
676721132, 676777780, 676703568, 676717780, 676711180, 676731148, 676709392, 676766628, 676719468, 676724942, 676790216, 676749326, 676732000, 676775970, 676730730, 676709526, 676725744, 676716284, 676751812, 676775074, 676713034, 676743648, 676789104, 676772714, 676754458,
676761852, 676793144, 676759238, 676711414, 676756068, 676742816, 676761648, 676738910, 676776194, 676734378, 676755336, 676751014, 676767108, 676759154, 676710008, 676738968, 676764304, 676700706, 676699238, 676747534, 676765180, 676702078, 676747924, 676778850, 676774980,
676774498, 676712566, 676772444, 676739898, 676709530, 676741170, 676777684, 676756686, 676784680, 676753930, 676746764, 676737850, 676710746, 676756426, 676794888, 676777122, 676766620, 676703882, 676731820, 676722762, 676773216, 676760560, 676735664, 676743014, 676722534,
676744604, 676713698, 676780522, 676720318, 676763866, 676776532, 676771394, 676761792, 676750524, 676720876, 676706174, 676740716, 676723364, 676707442, 676777356, 676765296, 676733832, 676750370, 676736020, 676714256, 676779970, 676715388, 676761812, 676704164, 676707814,
676724292, 676728450, 676776974, 676774820, 676695466, 676782124, 676699258, 676756008, 676783902, 676730150, 676706168, 676779722, 676715398, 676777430, 676780480, 676756198, 676734478, 676759894, 676777842, 676745880, 676697086, 676739724, 676750426, 676772404, 676717790,
676793694, 676700936, 676733812, 676749102, 676788150, 676773838, 676722990, 676788286, 676717252, 676793910, 676743300, 676765568, 676720902, 676725100, 676753148, 676707526, 676718396, 676779442, 676773912, 676720522, 676781166, 676782990, 676776124, 676733842, 676730136,
676742506, 676703410, 676755940, 676725286, 676752704, 676701222, 676732888, 676754528, 676770616, 676786922, 676767606, 676749024, 676786610, 676713888, 676700440, 676718374, 676782976, 676754194, 676713764, 676750608, 676766492, 676776368, 676727314, 676740660, 676701510,
676794760, 676709196, 676706346, 676778352, 676769364, 676741472, 676794438, 676741466, 676789520, 676759766, 676790766, 676704978, 676782774, 676771600, 676749960, 676723336, 676723460, 676698764, 676696528, 676771584, 676774564, 676767092, 676714842, 676781172, 676756894,
676736016, 676755828, 676731044, 676705992, 676735978, 676793790, 676726618, 676734918, 676727732, 676775518, 676715400, 676706170, 676795028, 676713806, 676696974, 676783860, 676719542, 676780992, 676760018, 676775202, 676779580, 676736010, 676744444, 676788418, 676757738,
676734442, 676764344, 676721876, 676771520, 676748538, 676737162, 676720064, 676761382, 676732588, 676741714, 676785080, 676727698, 676711242, 676712204, 676779836, 676704690, 676759360, 676721096, 676768266, 676777384, 676711618, 676753114, 676743082, 676743816, 676786244,
676743770, 676742224, 676695690, 676713774, 676696352, 676754878, 676748712, 676767106, 676758194, 676766004, 676704238, 676706324, 676748188, 676758734, 676714934, 676768430, 676712910, 676770434, 676770078, 676730394, 676793686, 676708020, 676752718, 676754396, 676698012,
676763236, 676766258, 676723740, 676750278, 676699718, 676794206, 676723806, 676758112, 676714524, 676793966, 676776220, 676754326, 676775354, 676775320, 676732586, 676728008, 676715852, 676697100, 676742702, 676724306, 676760586, 676780242, 676779578, 676750368, 676793908,
676756598, 676791384, 676758756, 676719140, 676709016, 676717264, 676744354, 676703534, 676745856, 676773666, 676721612, 676704644, 676767018, 676778612, 676729094, 676767760, 676761826, 676724946, 676728244, 676702966, 676724822, 676772442, 676728180, 676734280, 676730202,
676748872, 676783100, 676748196, 676737618, 676724722, 676749362, 676704984, 676722946, 676729166, 676739544, 676729420, 676734920, 676712308, 676744892, 676708780, 676709968, 676769630, 676780870, 676717278, 676761168, 676788542, 676741386, 676794804, 676697624, 676791314,
676759516, 676751274, 676752184, 676714674, 676783776, 676741574, 676751118, 676713394, 676713738, 676735552, 676710428, 676750806, 676752100, 676792604, 676738912, 676763760, 676777892, 676703646, 676792864, 676774692, 676774798, 676708158, 676740448, 676788480, 676709610,
676703802, 676719258, 676764600, 676789090, 676791174, 676703712, 676719936, 676762868, 676732286, 676772200, 676746558, 676702700, 676699986, 676714410, 676737686, 676731658, 676768554, 676785286, 676754204, 676752840, 676745744, 676734662, 676741212, 676711234, 676709296,
676706974, 676704812, 676719454, 676759134, 676760016, 676766356, 676758050, 676723900, 676735826, 676741978, 676771190, 676721614, 676760912, 676712664, 676793244, 676769796, 676709182, 676731604, 676768068, 676758944, 676734904, 676722030, 676697266, 676778730, 676726660,
676726536, 676769352, 676786818, 676752058, 676726254, 676747442, 676761492, 676794406, 676786896, 676706930, 676702188, 676737740, 676712826, 676775114, 676768802, 676762494, 676791322, 676793756, 676716968, 676715268, 676731770, 676713872, 676754274, 676739900, 676719982,
676764102, 676773448, 676789924, 676794328, 676756944, 676704630, 676714068, 676775828, 676769864, 676794876, 676743070, 676794242, 676793728, 676795026, 676734150, 676784598, 676704030, 676770312, 676730796, 676720812, 676719110, 676707216, 676773332, 676769888, 676704324,
676779232, 676737852, 676752340, 676701468, 676788706, 676729500, 676733840, 676783760, 676791534, 676701406, 676791838, 676725804, 676742860, 676725732, 676775774, 676788810, 676736096, 676714460, 676749860, 676697926, 676759514, 676765486, 676790108, 676793112, 676695322,
676704060, 676746514, 676718572, 676794758, 676708554, 676699302, 676731966, 676734968, 676788952, 676708812, 676701360, 676739826, 676778664, 676722640, 676712064, 676714466, 676710680, 676764888, 676723504, 676711722, 676766494, 676705366, 676771074, 676784298, 676749124,
676760476, 676715390, 676778924, 676711928, 676777486, 676752448, 676719344, 676786336, 676696508, 676788416, 676772806, 676780676, 676742296, 676711878, 676764520, 676711236, 676746488, 676748448, 676779550, 676703880, 676773276, 676769028, 676761530, 676760902, 676758920,
676750422, 676734640, 676706266, 676707658, 676726682, 676704700, 676758178, 676785572, 676771278, 676742784, 676768722, 676708432, 676744032, 676730496, 676721296, 676769774, 676703814, 676767310, 676738104, 676710434, 676732804, 676712608, 676778108, 676761788, 676756022,
676783330, 676791664, 676731778, 676758300, 676742328, 676749546, 676792108, 676777222, 676777926, 676714374, 676763620, 676730252, 676746828, 676717842, 676743392, 676767044, 676768090, 676775352, 676760342, 676706110, 676772960, 676736840, 676788086, 676713532, 676750162,
676770422, 676699372, 676715312, 676716388, 676720900, 676776080, 676787622, 676736012, 676780068, 676699898, 676728204, 676756126, 676760086, 676720802, 676790730, 676707506, 676793192, 676749116, 676774372, 676761208, 676731716, 676754394, 676777400, 676718590, 676754324,
676757364, 676791940, 676725836, 676712066, 676703716, 676709798, 676718264, 676757426, 676727466, 676741976, 676793948, 676725086, 676793036, 676783446, 676735884, 676757598, 676789856, 676707330, 676733026, 676702244, 676728012, 676711292, 676733682, 676726502, 676790328,
676784910, 676704452, 676744000, 676756962, 676699370, 676739334, 676784116, 676711752, 676726436, 676765338, 676703284, 676757768, 676781596, 676761638, 676704268, 676783910, 676741556, 676752772, 676730152, 676715352, 676733976, 676748708, 676728640, 676778872, 676709184,
676736080, 676750254, 676769638, 676727004, 676730594, 676737564, 676714164, 676712864, 676717164, 676776664, 676730864, 676708304, 676727610, 676708050, 676712950, 676753634, 676722654, 676734788, 676708962, 676780764, 676701562, 676729096, 676730806, 676706436, 676726226,
676706794, 676755900, 676745390, 676788208, 676708156, 676758578, 676728442, 676746778, 676715548, 676748202, 676750728, 676727090, 676699060, 676695258, 676788288, 676705660, 676749662, 676777938, 676735216, 676695446, 676695264, 676717032, 676743736, 676713804, 676718662,
676729232, 676779526, 676781978, 676708522, 676718332, 676792568, 676772194, 676742850, 676706850, 676708532, 676790636, 676740214, 676775086, 676714014, 676791520, 676756906, 676788468, 676790728, 676744982, 676789388, 676791376, 676720248, 676759384, 676775868, 676714278,
676760248, 676773524, 676698838, 676757982, 676716266, 676774582, 676726820, 676774644, 676709240, 676789930, 676776276, 676697026, 676731108, 676705000, 676745548, 676751258, 676712872, 676746188, 676783904, 676706986, 676790578, 676763476, 676730374, 676696238, 676783430,
676743724, 676742158, 676742466, 676778950, 676737448, 676728790, 676746578, 676750758, 676710624, 676789026, 676785088, 676729922, 676726836, 676697384, 676741264, 676766510, 676772204, 676788472, 676762258, 676777174, 676719228, 676756180, 676763940, 676723712, 676709528,
676767884, 676736872, 676728792, 676776540, 676780716, 676762012, 676720100, 676716702, 676729940, 676778206, 676737434, 676754938, 676702056, 676738134, 676739526, 676756018, 676785898, 676768730, 676770534, 676792188, 676719740, 676742272, 676706458, 676717044, 676745596,
676785060, 676771830, 676700812, 676768698, 676738530, 676739400, 676727104, 676789500, 676778384, 676725830, 676761236, 676734664, 676743062, 676754332, 676735042, 676717214, 676701408, 676721812, 676759456, 676787624, 676739636, 676711022, 676699938, 676782616, 676697654,
676761582, 676765038, 676735026, 676747678, 676760190, 676724108, 676774966, 676736082, 676775702, 676738764, 676702842, 676750374, 676776190, 676790972, 676727612, 676787602, 676763602, 676779762, 676699674, 676705184, 676722804, 676786764, 676749358, 676734018, 676774602,
676729494, 676705804, 676783304, 676732950, 676740780, 676721314, 676724966, 676710854, 676743644, 676792032, 676705708, 676749812, 676767810, 676790540, 676727730, 676758390, 676736260, 676769972

Regulon: 676780986 targets
